Tricarboxylic acid cycle in Tepidicella xavieri

Class: Carbohydrate metabolism. Proteins placed by automatic annotation (unreviewed entries).

Sub-pathway: isocitrate from oxaloacetate
Step 1 of 2: citrate synthase (unknown stereospecificity) (EC 2.3.3.16); citrate (Si)-synthase (EC 2.3.3.1). Genes: DFR43_10976 (A0A4R6U9K3)
  oxaloacetate + acetyl-CoA + H2O = citrate + CoA + H(+) [RHEA:16845]
Step 2 of 2: aconitate hydratase (EC 4.2.1.3). Genes: DFR43_1231 (A0A4R6U4F5)
  citrate = D-threo-isocitrate [RHEA:10336]
Step 2 of 2: aconitate hydratase (EC 4.2.1.3); 2-methylisocitrate dehydratase (EC 4.2.1.99). Genes: DFR43_10966 (A0A4R6U9J4)
  citrate = D-threo-isocitrate [RHEA:10336]
  (2S,3R)-3-hydroxybutane-1,2,3-tricarboxylate = 2-methyl-cis-aconitate + H2O [RHEA:17941]

Sub-pathway: succinate from succinyl-CoA (ligase route)
Step 1 of 1: succinate--CoA ligase (ADP-forming) (EC 6.2.1.5); succinate--CoA ligase (GDP-forming) (EC 6.2.1.4). Genes: sucD (DFR43_1112, A0A4R6U5J1), sucC (DFR43_1113, A0A4R6UA57)
  succinate + ATP + CoA = succinyl-CoA + ADP + phosphate [RHEA:17661]
  GTP + succinate + CoA = succinyl-CoA + GDP + phosphate [RHEA:22120]

Sub-pathway: fumarate from succinate (eukaryal route)
Step 1 of 1: succinate dehydrogenase (EC 1.3.5.1). Genes: DFR43_10973 (A0A4R6UBR4)
  a quinone + succinate = fumarate + a quinol [RHEA:40523]

Not placed at a step:
Other members. Genes: DFR43_10972 (A0A4R6U9M3)
